Gluconeogenesis in Pseudomonas mosselii

Class: Carbohydrate biosynthesis. Proteins placed by automatic annotation (unreviewed entries).

Member: pyruvate, water dikinase (EC 2.7.9.2). Genes: ppsA (FEM01_18690, A0A5R8YTA5)
  pyruvate + ATP + H2O = phosphoenolpyruvate + AMP + phosphate + 2 H(+) [RHEA:11364]
Member: glucose-6-phosphate isomerase (EC 5.3.1.9). Genes: pgi (FEM01_21400, A0A5R8YMH5)
  alpha-D-glucose 6-phosphate = beta-D-fructose 6-phosphate [RHEA:11816]
Member: triose-phosphate isomerase (EC 5.3.1.1). Genes: tpiA (FEM01_21475, A0A5R8YMM0)
  D-glyceraldehyde 3-phosphate = dihydroxyacetone phosphate [RHEA:18585]
Member: phosphoenolpyruvate carboxykinase (ATP) (EC 4.1.1.49). Genes: pckA (FEM01_16305, A0A5R8YXS8)
  oxaloacetate + ATP = phosphoenolpyruvate + ADP + CO2 [RHEA:18617]
